1206721.4 (emmamglass/ProbioticsAndWomensHealth): Tryptophan metabolism
Organism: Nocardia asiatica NBRC 100129
16 reactions and 34 genes.
The model file names no subsystems; reactions are grouped by the subsystem or pathway that their identifiers have in BiGG, VMH, KEGG or MetaCyc, so a group may be only a fragment of its pathway.
Gene identifiers with a prefix, such as roa:Pd630_LPD05929, appear to be sequence matches in KEGG and can belong to other species.

1. Tryptamine:Oxygen Oxidoreductase(Deaminating) (rxn31773_c), EC 1.4.3.22, 1.4.3.4, 1.4.3.6
   Tryptamine + H2O + O2 → Indoleacetaldehyde + NH3 + H2O2  (cytosol)
   Genes: roa:Pd630_LPD05929 or nfa:NFA_26430 or noz:DMB37_27810

2. Indole-3-acetaldehyde:NAD+ oxidoreductase (rxn31901_c), EC 1.2.1.3
   H2O + NAD + Indoleacetaldehyde ⇌ NADH + 2 H+ + Indoleacetate  (cytosol)
   Genes: sld:T261_0279 or noz:DMB37_00275 or noz:DMB37_26655 or noz:DMB37_19735

3. Serotonin Oxidase (rxn21114_c), EC 1.4.3.4
   Serotonin + H2O + O2 → 5-Hydroxyindoleacetaldehyde + NH3 + H2O2  (cytosol)
   Genes: roa:Pd630_LPD05929 or nfa:NFA_26430 or noz:DMB37_27810

4. 5-Hydroxyindoleacetaldehyde:NAD+ oxidoreductase (rxn33432_c), EC 1.2.1.3
   H2O + NAD + 5-Hydroxyindoleacetaldehyde ⇌ 5-Hydroxyindoleacetate + NADH + 2 H+  (cytosol)
   Genes: sld:T261_0279 or noz:DMB37_00275 or noz:DMB37_26655 or noz:DMB37_19735

5. 3-Hydroxykynurenamine:Oxygen Oxidoreductase(Deaminating)(Flavin-Containing) (rxn03358_c), EC 1.4.3.4
   3-Hydroxykynurenamine + O2 → Quinoline-4,8-diol + NH3 + H2O2  (cytosol)
   Genes: roa:Pd630_LPD05929 or nfa:NFA_26430 or noz:DMB37_27810

6. 5-Hydroxykynurenamine:Oxygen Oxidoreductase(Deaminating)(Flavin-Containing) (rxn03359_c), EC 1.4.3.4
   5-Hydroxykynurenamine + O2 → Quinoline-4,6-diol + NH3 + H2O2  (cytosol)
   Genes: roa:Pd630_LPD05929 or nfa:NFA_26430 or noz:DMB37_27810

7. Indole Acetamide Hydrolase (rxn38702_c), EC 3.5.1.4
   Indole-3-acetamide + H2O → Indoleacetate + NH3  (cytosol)
   Genes: nbr:O3I_016470 or noz:DMB37_27875 or lagg:B0E33_10030 or nah:F5544_02205 or noz:DMB37_30450 or kal:KALB_4325 or plab:C6361_21200 or amyc:CU254_20420 or sgv:B1H19_22500 or htq:FRZ44_16220 or vei:Veis_0353

8. Hydorogen-peroxide:hydrogen-peroxide oxidoreductase (rxn11962_c), EC 1.11.1.21, 1.11.1.6
   2 3-Hydroxyanthranilate + 4 O2 → 2 O2- + Cinnavalininate + 2 H2O2 + 2 H+  (cytosol)
   Genes: noz:DMB37_22735 or req:REQ_44520 or noz:DMB37_02920 or rsa:RSal33209_0845

9. 2-Aminomuconate Aminohydrolase (rxn02743_c), EC 3.5.99.5
   o-Aminomuconate + H2O → NH3 + 4-Oxalocrotonate  (cytosol)
   Genes: sufl:FIL70_14010 or xba:C7S18_00565

10. 2-Oxoadipate Dehydrogenase Complex (rxn33618_c), EC 1.2.4.2, 1.8.1.4, 2.3.1.61
   NAD + CoA + 2-Oxoadipate ⇌ Glutaryl-CoA + NADH + CO2  (cytosol)
   Genes: bsd:BLASA_3982

11. Indole-3-acetamide hydro-lyase (rxn02823_c), EC 4.2.1.84
   Indole-3-acetamide ⇌ 3-Indoleacetonitrile + H2O  (cytosol)
   Genes: htq:FRZ44_50710 or ptp:RCA23_c18230 or shy:SHJG_0832

12. Arylformamidase (rxn34212_c), EC 3.5.1.9
   N-Formylkynurenine + H2O ⇌ L-Kynurenine + Formate + H+  (cytosol)
   Genes: dfl:DFE_3125 or smu:SMU_1172c

13. Aryl-formylamine amidohydrolase (rxn03362_c), EC 3.5.1.9
   5-Hydroxy-N-formylkynurenine + H2O ⇌ 5-Hydroxykynurenine + Formate + H+  (cytosol)
   Genes: dfl:DFE_3125 or smu:SMU_1172c

14. N-Formylanthranilate amidohydrolase (rxn00729_c), EC 3.5.1.9
   Formylanthranilate + H2O ⇌ Formate + H+ + Anthranilate  (cytosol)
   Genes: dfl:DFE_3125 or smu:SMU_1172c

15. 3-Hydroxyanthranilate:oxygen 3,4-oxidoreductase (decyclizing) (rxn01927_c), EC 1.13.11.6
   O2 + 3-Hydroxyanthranilate → 2-Amino-3-carboxymuconate semialdehyde  (cytosol)
   Genes: fbc:FB2170_06825

16. 2-Amino-3-carboxymuconate semialdehyde carboxy-lyase (rxn03003_c), EC 4.1.1.45
   2-Amino-3-carboxymuconate semialdehyde + H+ → 2-Aminomuconate semialdehyde + CO2  (cytosol)
   Genes: star:G3545_04930 or sti:Sthe_0108 or gba:J421_1476

Genes: roa:Pd630_LPD05929, nfa:NFA_26430, noz:DMB37_27810, nbr:O3I_016470, noz:DMB37_27875, lagg:B0E33_10030, nah:F5544_02205, noz:DMB37_30450, kal:KALB_4325, plab:C6361_21200, amyc:CU254_20420, sgv:B1H19_22500, htq:FRZ44_16220, vei:Veis_0353, noz:DMB37_22735, req:REQ_44520, noz:DMB37_02920, rsa:RSal33209_0845, sufl:FIL70_14010, xba:C7S18_00565, bsd:BLASA_3982, star:G3545_04930, sti:Sthe_0108, gba:J421_1476, sld:T261_0279, noz:DMB37_00275, noz:DMB37_26655, noz:DMB37_19735, htq:FRZ44_50710, ptp:RCA23_c18230, shy:SHJG_0832, dfl:DFE_3125, smu:SMU_1172c, fbc:FB2170_06825